Organism: Motilibacter rhizosphaerae. Proteins placed by automatic annotation (unreviewed entries).

Member: glycine hydroxymethyltransferase (EC 2.1.2.1). Genes: glyA (EV189_1115, A0A4Q7NSK2)
  (6R)-5,10-methylene-5,6,7,8-tetrahydrofolate + glycine + H2O = (6S)-5,6,7,8-tetrahydrofolate + L-serine [RHEA:15481]
Member: methylenetetrahydrofolate reductase (NADH) (EC 1.5.1.54); methylenetetrahydrofolate reductase [NAD(P)H] (EC 1.5.1.20). Genes: EV189_3343 (A0A4Q7NGI6), EV189_2469 (A0A4V2F4B7)
  (6S)-5-methyl-5,6,7,8-tetrahydrofolate + NAD(+) = (6R)-5,10-methylene-5,6,7,8-tetrahydrofolate + NADH + H(+) [RHEA:19821]
Member: methenyltetrahydrofolate cyclohydrolase (EC 3.5.4.9); methylenetetrahydrofolate dehydrogenase (NADP(+)) (EC 1.5.1.5). Genes: folD (EV189_2076, A0A4Q7NV50)
  (6R)-5,10-methenyltetrahydrofolate + H2O = (6R)-10-formyltetrahydrofolate + H(+) [RHEA:23700]
  (6R)-5,10-methylene-5,6,7,8-tetrahydrofolate + NADP(+) = (6R)-5,10-methenyltetrahydrofolate + NADPH [RHEA:22812]
Other members. Genes: EV189_3081 (A0A4Q7NGW0)

Pathway: tetrahydrofolate interconversion (one-carbon metabolism) in Motilibacter rhizosphaerae.
